Organism: Mycobacterium sinensis. Proteins placed by automatic annotation (unreviewed entries).

Sub-pathway: protein N(6)-(lipoyl)lysine from octanoyl-[acyl-carrier-protein]
Step 1 of 2: lipoyl(octanoyl) transferase (EC 2.3.1.181). Genes: lipB (JDM601_1686, F5Z0X1)
  octanoyl-[ACP] + L-lysyl-[protein] = N(6)-octanoyl-L-lysyl-[protein] + holo-[ACP] + H(+) [RHEA:17665]
Step 2 of 2: lipoyl synthase (EC 2.8.1.8). Genes: lipA (JDM601_1685, F5Z0X0)
  [[Fe-S] cluster scaffold protein carrying a second [4Fe-4S](2+) cluster] + N(6)-octanoyl-L-lysyl-[protein] + 2 oxidized [2Fe-2S]-[ferredoxin] + 2 S-adenosyl-L-methionine + 4 H(+) = [[Fe-S] cluster scaffold protein] + N(6)-[(R)-dihydrolipoyl]-L-lysyl-[protein] + 4 Fe(3+) + 2 hydrogen sulfide + 2 5'-deoxyadenosine + 2 L-methionine + 2 reduced [2Fe-2S]-[ferredoxin] [RHEA:16585]

Pathway: protein lipoylation via endogenous pathway (protein modification) in Mycobacterium sinensis.
